Organism: Calocera viscosa TUFC12733. Proteins placed by automatic annotation (unreviewed entries).

Sub-pathway: L-homocysteine from S-adenosyl-L-homocysteine
Step 1 of 1: adenosylhomocysteinase (EC 3.13.2.1). Genes: CALVIDRAFT_562051 (A0A167PBA5)
  S-adenosyl-L-homocysteine + H2O = L-homocysteine + adenosine [RHEA:21708]

Pathway: L-homocysteine biosynthesis (amino-acid biosynthesis) in Calocera viscosa TUFC12733.
